Pentose and glucuronate interconversion in Tautonia plasticadhaerens

Class: Carbohydrate metabolism. Proteins placed by automatic annotation (unreviewed entries).

Other members. Genes: uxaC (ElP_63630, A0A518HC20)
